Butirosin and neomycin biosynthesis in Krokinobacter sp. (strain 4H-3-7-5)
Subsystem of Path2Models BMID000000140497, a genome-scale metabolic model of Krokinobacter sp. (strain 4H-3-7-5). It holds 2 reactions and 3 genes.
The model assigns no subsystems; reactions are grouped by the KEGG pathway of their KEGG reaction, so a group may be only a fragment of its pathway. Arrows are two-way because the pipeline did not curate directions.

reaction | equation | compartment | EC | gene rule | PMID
FMNH2:NAD+ oxidoreductase | 2 H(+) + NADH(2-) + flavin mononucleotide ⇌ FMNH2 + NAD(+) | intracellular | 1.5.1.-, 1.5.1.29, 1.5.1.39, 1.5.1.41, 1.5.1.42 | MetaCyc_GHAF_2764_MONOMER or MetaCyc_GHAF_2806_MONOMER | -
FMNH2:NADP+ oxidoreductase | 2 H(+) + flavin mononucleotide + NADPH ⇌ FMNH2 + NADP(+) | intracellular | 1.5.1.-, 1.5.1.29, 1.5.1.38, 1.5.1.39 | MetaCyc_GHAF_2180_MONOMER | -

Genes: MetaCyc_GHAF_2764_MONOMER, MetaCyc_GHAF_2806_MONOMER, MetaCyc_GHAF_2180_MONOMER